# Cell cycle organisation > cytokinesis > phragmoplast microtubule organization

Organism: Medicago truncatula
Source: MapMan bin assignment (PLAZA 5.0)

Cell cycle organisation > cytokinesis > phragmoplast microtubule organization > microtubule plus-end-tracking protein (EB1) (4):
- Medtr5g016520
- Medtr2072s0010
- Medtr0036s0210
- Medtr4g108330

Cell cycle organisation > cytokinesis > phragmoplast microtubule organization > Kinesin-12-regulating protein kinase (TIO) (1):
- Medtr1g048630

Cell cycle organisation > cytokinesis > phragmoplast microtubule organization > protein kinase (RUK) (1):
Medtr2g020380

Cell cycle organisation > cytokinesis > phragmoplast microtubule organization > microtubule-based motor protein (Kinesin-10) (1):
- Medtr1g075680

Cell cycle organisation > cytokinesis > phragmoplast microtubule organization > microtubule-associated protein (MAP65-3) (2):
Medtr6g061690, Medtr1g076700

Cell cycle organisation > cytokinesis > phragmoplast microtubule organization > microtubule-associated protein (MAP65-2) (1):
Medtr5g093860

Cell cycle organisation > cytokinesis > phragmoplast microtubule organization > phragmoplast integrity regulator (Kinesin-12) (3):
Medtr2g087840, Medtr4g123730, Medtr4g087040

Identifier: 13.4.3
Parent bin: Cell cycle organisation > cytokinesis
Child terms with annotated genes: Cell cycle organisation > cytokinesis > phragmoplast microtubule organization > microtubule plus-end-tracking protein (EB1) (4); Cell cycle organisation > cytokinesis > phragmoplast microtubule organization > Kinesin-12-regulating protein kinase (TIO) (1); Cell cycle organisation > cytokinesis > phragmoplast microtubule organization > protein kinase (RUK) (1); Cell cycle organisation > cytokinesis > phragmoplast microtubule organization > microtubule-based motor protein (Kinesin-10) (1); Cell cycle organisation > cytokinesis > phragmoplast microtubule organization > microtubule-associated protein (MAP65-3) (2); Cell cycle organisation > cytokinesis > phragmoplast microtubule organization > microtubule-associated protein (MAP65-2) (1); Cell cycle organisation > cytokinesis > phragmoplast microtubule organization > phragmoplast integrity regulator (Kinesin-12) (3)
